Organism: Ovis aries

Ligands in cell-cell communication lists:
- A2M: listed by ConnectomeDB2025; inferred from the human pair; PMID 12194978, 32541810

Receptor: HSPA5